Arginine and proline metabolism in Veillonella parvula ACS 068 V Sch12
Subsystem of AGORA2 Veillonella parvula ACS 068 V Sch12, a genome-scale metabolic model of Veillonella parvula ACS 068 V Sch12, version 2.01. It holds 34 reactions and 36 genes.

1. 1-Pyrroline-4-hydroxy-2-carboxylate aminohydrolase (decyclizing) (1P4H2CBXLAH), EC 3.5.4.22
   1-Pyrroline-4-hydroxy-2-carboxylate + Water + proton <-> 2,5-Dioxopentanoate + Ammonium  (cytosol)
   Genes: HMPREF9323_RS02255
   MetaNetX MNXR93752

2. 5-Aminopentanoate:lipoate oxidoreductase (cyclizing) (5APTLPO), EC 1.4.1.12, 1.21.4.1
   5-Aminopentanoate + Lipoate <-> dihydrolipoate + proton + D-proline  (cytosol)
   Genes: WP_004698002.1
   MetaNetX MNXR7652

3. 5-deoxyadenosine nuclosidase (5DOAN)
   5-Deoxyadenosine + Water -> 5-deoxyribose + Adenine  (cytosol)

4. acetylornithine transaminase (ACOTA), EC 2.6.1.11
   N(2)-acetyl-L-ornithine + 2-Oxoglutarate <-> 2-acetamido-5-oxopentanoate + L-glutamate  (cytosol)
   Genes: 768727.3.1784_7.peg
   MetaNetX MNXR30610

5. 2,5-Diaminopentanoate:2-oxoglutarate aminotransferase (DAPNTAKGAT)
   2-Oxoglutarate + Ornithine <-> 5-amino-2-oxopentanoic acid + L-glutamate  (cytosol)
   Genes: WP_004697988.1

6. glutamate 5-kinase (GLU5K), EC 2.7.2.11
   ATP + L-glutamate -> ADP + L-Glutamate 5-phosphate  (cytosol)
   Genes: 768727.3.302.peg
   MetaNetX MNXR32778

7. Glutamate-5-semialdehyde dehydrogenase, reversible (G5SDr), EC 1.2.1.41
   L-Glutamate 5-phosphate + proton + Nicotinamide adenine dinucleotide phosphate - reduced <-> L-Glutamate 5-semialdehyde + Nicotinamide adenine dinucleotide phosphate + hydrogenphosphate  (cytosol)
   Genes: 768727.3.303.peg
   MetaNetX MNXR2454

8. ornithine transacetylase (ORNTAC), EC 2.3.1.35
   N(2)-acetyl-L-ornithine + L-glutamate <-> N-acetyl-L-glutamate(2-) + Ornithine  (cytosol)
   Genes: 768727.3.1823_17.peg
   MetaNetX MNXR32051

9. acetylglutamate kinase (ACGK), EC 2.7.2.8
   N-acetyl-L-glutamate(2-) + ATP -> N-acetyl-L-gamma-glutamyl phosphate(3-) + ADP  (cytosol)
   Genes: (WP_004698655.1 or HMPREF9323_RS09125) or (HMPREF9323_RS09125 or WP_004698655.1)
   MetaNetX MNXR382

10. L-Arginine:glycine amidinotransferase (ARGAMDTR)
   4-Aminobutanoate + L-arginine <-> 4-Guanidinobutanoate + Ornithine  (cytosol)
   Genes: HMPREF9323_RS08685

11. Adenosylmethionine Decarboxylase (ADMDC), EC 4.1.1.50
   S-Adenosyl-L-methionine + proton -> S-Adenosylmethioninamine + Carbon dioxide  (cytosol)
   Genes: HMPREF9323_RS07945
   Rhea 15984; KEGG R00178; MetaNetX MNXR95455

12. allophanate hydrolase (ALPHNH), EC 3.5.1.54
   Allophanate + Water + 3 proton -> 2 Carbon dioxide + 2 Ammonium  (cytosol)
   Genes: WP_004698368.1 or (HMPREF9323_RS08040 and HMPREF9323_RS08045)
   MetaNetX MNXR81667

13. amidase (AMID2), EC 3.5.1.4
   Water + 2-Phenylacetamide -> Ammonium + phenylacetate  (cytosol)
   Genes: HMPREF9323_RS07700
   MetaNetX MNXR81678

14. amidase (AMID4), EC 3.5.1.4
   Acetamide + Water -> Acetate + Ammonium  (cytosol)
   Genes: HMPREF9323_RS07700
   MetaNetX MNXR81680

15. amidase (AMID5), EC 3.5.1.4
   Acrylamide + Water -> acrylate + Ammonium  (cytosol)
   Genes: HMPREF9323_RS07700
   MetaNetX MNXR81681

16. arginine decarboxylase (ARGDC), EC 4.1.1.19
   L-arginine + proton -> agmatinium(2+) + Carbon dioxide  (cytosol)
   Genes: HMPREF9323_RS00585
   MetaNetX MNXR778

17. L-Arginine:oxygen 2-oxidoreductase (decarboxylating) (ARGOR)
   L-arginine + O2 <-> 4-Guanidinobutanamide + Carbon dioxide + Water  (cytosol)
   Genes: WP_004697178.1

18. amidase (AMID), EC 3.5.1.4
   4-Guanidinobutanamide + Water -> 4-Guanidinobutanoate + Ammonium  (cytosol)
   Genes: HMPREF9323_RS07700
   MetaNetX MNXR81677

19. Carbamate kinase (CBMKr), EC 2.7.2.2
   ATP + Carbon dioxide + Ammonium <-> ADP + Carbamoyl phosphate + 2 proton  (cytosol)
   Genes: HMPREF9323_RS09330 or arcC
   MetaNetX MNXR81878

20. N-acetylornithine carbamoyltransferase (ACOCT), EC 2.1.3.9
   N(2)-acetyl-L-ornithine + Carbamoyl phosphate -> N-Acetyl-L-citrulline + hydrogenphosphate  (cytosol)
   Genes: WP_004697342.1 or WP_004697368.1
   MetaNetX MNXR8742

21. Creatinine iminohydrolase (CRTNIH)
   creatinine + Water + proton <-> N-Methylhydantoin + Ammonium  (cytosol)
   Genes: HMPREF9323_RS02245

22. L-Erythro-4-Hydroxyglutamate:2-Oxoglutarate Aminotransferase (EHGLAT), EC 2.6.1.1
   2-Oxoglutarate + erythro-4-hydroxy-L-glutamate(1-) -> 4-hydroxy-2-oxoglutarate(2-) + L-glutamate  (cytosol)
   Genes: HMPREF9323_RS06885 or HMPREF9323_RS03005 or HMPREF9323_RS05375
   MetaNetX MNXR33771

23. gamma-glutamyl-gamma aminobutyric acid dehydrogenase (GGGABADr), EC 1.2.1.-
   gamma-glutamyl-gamma-butyraldehyde + Water + Nicotinamide adenine dinucleotide phosphate <-> gamma-glutamyl-gamma aminobutyric acid + 2 proton + Nicotinamide adenine dinucleotide phosphate - reduced  (cytosol)
   Genes: HMPREF9323_RS02140 or WP_004697069.1
   MetaNetX MNXR2598

24. gamma-glutamyl-gamma-aminobutyric acid hydrolase (GGGABAH), EC 3.5.1.94
   gamma-glutamyl-gamma aminobutyric acid + Water -> 4-Aminobutanoate + L-glutamate  (cytosol)
   Genes: WP_004698342.1

25. Gamma-glutamyl-gamma aminobutyric acid dehydrogenase, NAD (GGGABARr), EC 1.2.1.-
   gamma-glutamyl-gamma-butyraldehyde + Water + Nicotinamide adenine dinucleotide <-> gamma-glutamyl-gamma aminobutyric acid + 2 proton + Nicotinamide adenine dinucleotide - reduced  (cytosol)
   Genes: HMPREF9323_RS02140 or WP_004697069.1
   MetaNetX MNXR85589

26. Glutathionylspermidine synthetase (GSPMDS), EC 6.3.1.8
   ATP + Reduced glutathione + Spermidine -> ADP + Glutathionylspermidine + proton + hydrogenphosphate  (cytosol)
   Genes: WP_004698474.1
   MetaNetX MNXR2823

27. S-Adenosyl-L-methionine:[myelin-basic-protein]-arginine N-omega methyltransferase (MBPAOMT)
   S-Adenosyl-L-methionine + [Myeline basic protein] L-arginine <-> S-Adenosyl-L-homocysteine + proton + [Myeline basic protein] N(omega)-methyl-L-arginine  (cytosol)
   Genes: WP_038150454.1

28. methylthioadenosine nucleosidase (MTAN), EC 3.2.2.16
   5-Methylthioadenosine + Water -> 5-Methylthio-D-ribose + Adenine  (cytosol)
   MetaNetX MNXR3638

29. 5-Methylthioadenosine Phosphorylase (MTAP), EC 2.4.2.28
   5-Methylthioadenosine + hydrogenphosphate -> 5-Methylthio-5-deoxy-D-ribose 1-phosphate + Adenine  (cytosol)
   Genes: HMPREF9323_RS02230
   Rhea 11855; KEGG R01402; MetaNetX MNXR101745

30. 5-Methylthioribose-1-Phosphate Isomerase (MTRI), EC 5.3.1.23
   5-Methylthio-5-deoxy-D-ribose 1-phosphate <-> 5-Methylthio-5-deoxy-D-ribulose 1-phosphate  (cytosol)
   Genes: HMPREF9323_RS02225
   Rhea 19992; KEGG R04420; MetaNetX MNXR101759

31. L-ProlineNADP+ 5-oxidoreductase (P5CRyr), EC 1.5.1.2
   Nicotinamide adenine dinucleotide phosphate + L-proline <-> 1-Pyrroline-5-carboxylate + 2 proton + Nicotinamide adenine dinucleotide phosphate - reduced  (cytosol)
   Genes: WP_004696927.1 or HMPREF9323_RS00395
   MetaNetX MNXR7299

32. L-ProlineNAD+ 5-Oxidoreductase (PRO1x), EC 1.5.1.2, 1.5.99.8
   Nicotinamide adenine dinucleotide + L-proline -> 1-Pyrroline-5-carboxylate + 2 proton + Nicotinamide adenine dinucleotide - reduced  (cytosol)
   Genes: HMPREF9323_RS00395 or WP_004696927.1
   Rhea 14108; KEGG R01248; MetaNetX MNXR102303

33. Spermidine:putrescine 4-aminobutyltransferase (PSCNABT)
   Putrescine + Spermidine <-> trimethylenediaminium + Homospermidine  (cytosol)
   Genes: HMPREF9323_RS04340 or WP_004697757.1

34. Putrescine:putrescine 4-aminobutyltransferase (ammonia-forming) (PTRCABT)
   2 Putrescine <-> Homospermidine + Ammonium  (cytosol)
   Genes: HMPREF9323_RS04340